Pathway: Nucleotide excision repair - Weissella paramesenteroides
KEGG pathway wpa03420
Organism: Weissella paramesenteroides (Prokaryotes > Bacteria > Bacilli > Weissella)
The steps and any description are KEGG's general ones. This genome's genes are matched to them by orthology.
Class: Genetic Information Processing > Replication and repair

[Genes]
  mfd (CO680_07650): transcription-repair coupling factor [K03723; EC 5.6.2.4]
  CO680_00765: excinuclease ABC subunit UvrA [K03701]
  CO680_03575: excinuclease ABC subunit UvrB [K03702]
  CO680_02580: excinuclease ABC subunit UvrC [K03703]
  pcrA (CO680_03555): DNA helicase PcrA [K03657; EC 5.6.2.4]
  CO680_04880: ATP-dependent DNA helicase [K03657; EC 5.6.2.4]
  CO680_06750: ATP-dependent DNA helicase [K03657; EC 5.6.2.4]
  CO680_03320: DNA polymerase I [K02335; EC 2.7.7.7]
  ligA (CO680_03560): NAD-dependent DNA ligase LigA [K01972; EC 6.5.1.2]
